L-proline degradation into L-glutamate in Salpingoeca rosetta

Class: Amino-acid degradation. Proteins placed by automatic annotation (unreviewed entries).

Sub-pathway: L-glutamate from L-proline
Step 2 of 2: L-glutamate gamma-semialdehyde dehydrogenase (EC 1.2.1.88). Genes: PTSG_10155 (F2UQG6)
  L-glutamate 5-semialdehyde + NAD(+) + H2O = L-glutamate + NADH + 2 H(+) [RHEA:30235]
